Peptide metabolism in Helicobacter pullorum MIT 98 5489
Subsystem of AGORA2 Helicobacter pullorum MIT 98 5489, a genome-scale metabolic model of Helicobacter pullorum MIT 98 5489, version 2.01. It holds 18 reactions and 4 genes.
Reactions are grouped by the subsystem they have in other AGORA2 strains.

1. Hydrolysis of L-alanyl-L-aspartate, EC 3.4.11.23
   L-alanyl-L-aspartate + H2O <=> L-alanine + L-aspartate  (cytoplasm)
   Genes: 537972.5.peg.1264 or 537972.5.peg.1287 or 537972.5.peg.1330 or 537972.5.peg.448

2. Hydrolysis of L-alanyl-L-glutamine, EC 3.4.11.23
   L-alanyl-L-glutamine + H2O <=> L-alanine + L-glutamine  (cytoplasm)
   Genes: 537972.5.peg.1264 or 537972.5.peg.1287 or 537972.5.peg.1330 or 537972.5.peg.448

3. Hydrolysis of L-alanyl-L-glutamate, EC 3.4.11.23
   L-alanyl-L-glutamate + H2O <=> L-alanine + L-glutamate  (cytoplasm)
   Genes: 537972.5.peg.1264 or 537972.5.peg.1287 or 537972.5.peg.1330 or 537972.5.peg.448

4. Hydrolysis of L-alanylglycine, EC 3.4.11.23
   L-alanylglycine + H2O <=> L-alanine + Glycine  (cytoplasm)
   Genes: 537972.5.peg.1264 or 537972.5.peg.1287 or 537972.5.peg.1330 or 537972.5.peg.448

5. Hydrolysis of L-alanyl-L-histidine, EC 3.4.11.23
   L-alanyl-L-histidine + H2O <=> L-alanine + L-histidine  (cytoplasm)
   Genes: 537972.5.peg.1264 or 537972.5.peg.1287 or 537972.5.peg.1330 or 537972.5.peg.448

6. Hydrolysis of L-alanyl-L-leucine, EC 3.4.11.23
   L-alanyl-L-leucine + H2O <=> L-alanine + L-leucine  (cytoplasm)
   Genes: 537972.5.peg.1264 or 537972.5.peg.1287 or 537972.5.peg.1330 or 537972.5.peg.448

7. Hydrolysis of L-alanyl-L-threonine, EC 3.4.11.23
   L-alanyl-L-threonine + H2O <=> L-alanine + L-threonine  (cytoplasm)
   Genes: 537972.5.peg.1264 or 537972.5.peg.1287 or 537972.5.peg.1330 or 537972.5.peg.448

8. Hydrolysis of L-methionyl-L-alanine, EC 3.4.11.23
   H2O + L-methionyl-L-alanine <=> L-alanine + L-methionine  (cytoplasm)
   Genes: 537972.5.peg.1264 or 537972.5.peg.1287 or 537972.5.peg.1330 or 537972.5.peg.448

9. Hydrolysis of Glycyl-L-methionine, EC 3.4.11.23
   Glycyl-L-methionine + H2O <=> Glycine + L-methionine  (cytoplasm)
   Genes: 537972.5.peg.1264 or 537972.5.peg.1287 or 537972.5.peg.1330 or 537972.5.peg.448

10. Hydrolysis of Glycyl-L-asparagine, EC 3.4.11.23
   Glycyl-L-asparagine + H2O <=> L-asparagine + Glycine  (cytoplasm)
   Genes: 537972.5.peg.1264 or 537972.5.peg.1287 or 537972.5.peg.1330 or 537972.5.peg.448

11. Hydrolysis of Glycyl-L-aspartate, EC 3.4.11.23
   Glycyl-L-aspartate + H2O <=> L-aspartate + Glycine  (cytoplasm)
   Genes: 537972.5.peg.1264 or 537972.5.peg.1287 or 537972.5.peg.1330 or 537972.5.peg.448

12. Hydrolysis of Glycyl-L-glutamine, EC 3.4.11.23
   Glycyl-L-glutamine + H2O <=> L-glutamine + Glycine  (cytoplasm)
   Genes: 537972.5.peg.1264 or 537972.5.peg.1287 or 537972.5.peg.1330 or 537972.5.peg.448

13. Hydrolysis of Glycyl-L-glutamate, EC 3.4.11.23
   Glycyl-L-glutamate + H2O <=> L-glutamate + Glycine  (cytoplasm)
   Genes: 537972.5.peg.1264 or 537972.5.peg.1287 or 537972.5.peg.1330 or 537972.5.peg.448

14. Hydrolysis of Glycylleucine, EC 3.4.11.2
   Glycylleucine + H2O <=> Glycine + L-leucine  (cytoplasm)
   Genes: 537972.5.peg.1264 or 537972.5.peg.1287 or 537972.5.peg.1330 or 537972.5.peg.448

15. Hydrolysis of Glycylphenylalanine, EC 3.4.11.2
   Glycylphenylalanine + H2O <=> Glycine + L-phenylalanine  (cytoplasm)
   Genes: 537972.5.peg.1264 or 537972.5.peg.1287 or 537972.5.peg.1330 or 537972.5.peg.448

16. Hydrolysis of Prolylglycine, EC 3.4.13.18
   Glycylproline + H2O <=> Glycine + L-proline  (cytoplasm)
   Genes: 537972.5.peg.1264 or 537972.5.peg.1287 or 537972.5.peg.1330 or 537972.5.peg.448

17. Hydrolysis of Glycyl-L-tyrosine, EC 3.4.11.23
   Glycyl-L-tyrosine + H2O <=> Glycine + L-tyrosine  (cytoplasm)
   Genes: 537972.5.peg.1264 or 537972.5.peg.1287 or 537972.5.peg.1330 or 537972.5.peg.448

18. Gly-Cys aminopeptidase
   Gly-Cys + H2O => L-cysteine + Glycine  (cytoplasm)
   Genes: 537972.5.peg.1264 or 537972.5.peg.1287 or 537972.5.peg.1330 or 537972.5.peg.448